Protein glycosylation in Saccharomonospora azurea NA-128

Class: Protein modification. Proteins placed by automatic annotation (unreviewed entries).

Other members. Genes: SacazDRAFT_02024 (H8GEJ4)
